Organism: Dioscorea dumetorum
Source: MapMan bin assignment (PLAZA 5.0)

Genes assigned to this bin (1):
- DDU049G0255

MapMan bin: Nutrient uptake > metal homeostasis > iron > regulation > iron uptake regulator (FIT)
Identifier: 25.4.2.1.5
Parent bin: Nutrient uptake > metal homeostasis > iron > regulation
